Organism: Salvia bowleyana
Source: MapMan bin assignment (PLAZA 5.0)

Genes assigned to this bin (3):
- SalBow1G5815
- SalBow2G0981
- SalBow8G1418

MapMan bin: Protein biosynthesis > ribosome biogenesis > large ribosomal subunit (LSU) > LSU proteome > component RPL34
Identifier: 17.1.2.1.34
Parent bin: Protein biosynthesis > ribosome biogenesis > large ribosomal subunit (LSU) > LSU proteome
